One subsystem of Gut microbiome atlas model msp_1186, a genome-scale metabolic model of [Corallococcus] sp. CAG:1435 (metagenomic species pangenome msp_1186): 8 reactions.
The model file names no subsystems; reactions are grouped by the subsystem or pathway that their identifiers have in BiGG, VMH, KEGG or MetaCyc, so a group may be only a fragment of its pathway.

- NADPH + NH3 + 2-Oxoglutarate + H+ → H2O + NADP + L-Glutamate in the cytosol. L-Glutamate:NADP+ oxidoreductase (deaminating) (EC 1.4.1.3, 1.4.1.4), no gene assigned.
- ATP + NH3 + L-Glutamate → ADP + Phosphate + L-Glutamine + H+ in the cytosol. L-Glutamate:ammonia ligase (ADP-forming) (EC 6.3.1.2), no gene assigned.
- NADPH + 2-Oxoglutarate + L-Glutamine + H+ → NADP + 2 L-Glutamate in the cytosol. L-Glutamate:NADP+ oxidoreductase (transaminating) (EC 1.4.1.13), no gene assigned.
- L-Glutamate + H+ → CO2 + GABA in the cytosol. L-Glutamate 1-carboxy-lyase (EC 4.1.1.15, 4.1.1.19), no gene assigned.
- 2-Oxoglutarate + GABA ⇌ L-Glutamate + 4-Oxobutanoate in the cytosol. 4-Aminobutanoate:2-oxoglutarate aminotransferase (EC 2.6.1.19), no gene assigned.
- 2-Oxoglutarate + L-Aspartate ⇌ L-Glutamate + Oxaloacetate in the cytosol. L-Aspartate:2-oxoglutarate aminotransferase (EC 2.6.1.1), no gene assigned.
- H2O + ATP + L-Aspartate + L-Glutamine → PPi + AMP + L-Glutamate + L-Asparagine in the cytosol. L-aspartate:L-glutamine amido-ligase (AMP-forming) (EC 6.3.5.4), no gene assigned.
- L-Glutamine + D-fructose-6-phosphate → L-Glutamate + D-Glucosamine phosphate in the cytosol. L-Glutamine:D-fructose-6-phosphate aminotransferase (hexose (EC 2.6.1.16), no gene assigned.

Subsystem: Alanine, aspartate and glutamate metabolism